Phospholipid metabolism in Rodentibacter genomosp. 1

Class: Lipid metabolism. Proteins placed by automatic annotation (unreviewed entries).

Member: acyl phosphate:glycerol-3-phosphate acyltransferase (EC 2.3.1.275). Genes: plsY (BKK54_07355, A0A1V3J4B5)
  an acyl phosphate + sn-glycerol 3-phosphate = a 1-acyl-sn-glycero-3-phosphate + phosphate [RHEA:34075]
Member: phosphate acyltransferase (EC 2.3.1.274). Genes: plsX (BKK54_10710, A0A1V3J141)
  a fatty acyl-[ACP] + phosphate = an acyl phosphate + holo-[ACP] [RHEA:42292]
